Protein modification > phosphorylation > TKL protein kinase superfamily > RLCK-VII receptor-like protein kinase families
Pisum sativum, MapMan bin assignment (PLAZA 5.0)

Identifier: 18.4.1.37
Parent bin: Protein modification > phosphorylation > TKL protein kinase superfamily
Child terms with annotated genes: Protein modification > phosphorylation > TKL protein kinase superfamily > RLCK-VII receptor-like protein kinase families > receptor-like protein kinase (RLCK-VIIa) (36); Protein modification > phosphorylation > TKL protein kinase superfamily > RLCK-VII receptor-like protein kinase families > receptor-like protein kinase (RLCK-VIIb) (1)

Protein modification > phosphorylation > TKL protein kinase superfamily > RLCK-VII receptor-like protein kinase families > receptor-like protein kinase (RLCK-VIIa) (36):
Psat4g018200 Psat5g009960 Psat5g123760 Psat3g116840 Psat4g037000 Psat3g047240 Psat3g195200 Psat2g121960 Psat2g001000 Psat5g187720 Psat4g052760 Psat3g139680 Psat3g043240 Psat3g095240 Psat2g143840 Psat4g130600 Psat5g033880 Psat1g133080 Psat1g076040 Psat1g182000 Psat4g177440 Psat2g021480 Psat2g124440 Psat4g076720 Psat3g005080
Psat4g222240 Psat5g284720 Psat6g124880 Psat3g144440 Psat5g281440 Psat6g141080 Psat2g175360 Psat6g071880 Psat4g104400 Psat1g074840 Psat7g216040

Protein modification > phosphorylation > TKL protein kinase superfamily > RLCK-VII receptor-like protein kinase families > receptor-like protein kinase (RLCK-VIIb) (1):
Psat4g125800
